Pathway: Streptomycin biosynthesis - Agromyces larvae
KEGG pathway alav00521
Organism: Agromyces larvae (Prokaryotes > Bacteria > Actinomycetota > Agromyces)
The steps and any description are KEGG's general ones. This genome's genes are matched to them by orthology.
Class: Metabolism > Biosynthesis of other secondary metabolites

[dTDP-L-Rha biosynthesis, Glc-1P => dTDP-L-Rha (module M00793, complete in this genome)]
Step 1: D-Glucose 1-phosphate => dTDP-glucose. dTTP + D-Glucose 1-phosphate <=> Diphosphate + dTDP-glucose (R02328, EC 2.7.7.24). Catalysed by glucose-1-phosphate thymidylyltransferase: rfbA (MTO99_01430).
Step 2: dTDP-glucose => dTDP-4-oxo-6-deoxy-D-glucose. dTDP-glucose <=> dTDP-4-oxo-6-deoxy-D-glucose + H2O (R06513, EC 4.2.1.46). Catalysed by dTDP-glucose 4,6-dehydratase: rfbB (MTO99_01420).
Step 3: dTDP-4-oxo-6-deoxy-D-glucose <=> dTDP-4-dehydro-beta-L-rhamnose (R06514, EC 5.1.3.13). Catalysed by dTDP-4-dehydrorhamnose 3,5-epimerase: MTO99_01425.
Step 4: dTDP-4-dehydro-beta-L-rhamnose => dTDP-L-rhamnose. dTDP-L-rhamnose + NADP+ <=> dTDP-4-dehydro-beta-L-rhamnose + NADPH + H+ (R02777, EC 1.1.1.133). Catalysed by dTDP-4-dehydrorhamnose reductase: rfbD (MTO99_01415).

[Further reactions]
D-Glucose 1-phosphate <=> D-Glucose 6-phosphate (R08639, EC 5.4.2.2). Catalysed by phosphoglucomutase: pgm (MTO99_16220).
1D-myo-Inositol 3-phosphate => myo-Inositol. 1D-myo-Inositol 3-phosphate + H2O <=> myo-Inositol + Orthophosphate (R01187, EC 3.1.3.25). Catalysed by myo-inositol-1(or 4)-monophosphatase: MTO99_16865.
D-Glucose => D-Glucose 6-phosphate. ATP + D-Glucose <=> ADP + D-Glucose 6-phosphate (R00299, EC 2.7.1.2). Catalysed by glucokinase: MTO99_02375, MTO99_03475, MTO99_09950.

[Modules complete in this genome]
dTDP-L-Rha biosynthesis, Glc-1P => dTDP-L-Rha (M00793)
